# Chromatin organisation > nucleosome remodeling > SWR1 chromatin remodeling complex

Organism: Spirodela polyrhiza
Source: MapMan bin assignment (PLAZA 5.0)

Chromatin organisation > nucleosome remodeling > SWR1 chromatin remodeling complex > ATPase component PIE1 (1):
- Spipo15G0005500

Chromatin organisation > nucleosome remodeling > SWR1 chromatin remodeling complex > component SWC2 (1):
Spipo13G0004300

Chromatin organisation > nucleosome remodeling > SWR1 chromatin remodeling complex > component SWC6 (1):
Spipo0G0090400

Chromatin organisation > nucleosome remodeling > SWR1 chromatin remodeling complex > helicase component RVB (2):
Spipo0G0127400, Spipo5G0033400

Chromatin organisation > nucleosome remodeling > SWR1 chromatin remodeling complex > methylation reader component MBD9 (1):
Spipo12G0011800

Chromatin organisation > nucleosome remodeling > SWR1 chromatin remodeling complex > SWR1/NuA4-complexes shared module (3):
Spipo2G0040800, Spipo11G0050200, Spipo0G0111700

Identifier: 12.4.4
Parent bin: Chromatin organisation > nucleosome remodeling
Child terms with annotated genes: Chromatin organisation > nucleosome remodeling > SWR1 chromatin remodeling complex > ATPase component PIE1 (1); Chromatin organisation > nucleosome remodeling > SWR1 chromatin remodeling complex > component SWC2 (1); Chromatin organisation > nucleosome remodeling > SWR1 chromatin remodeling complex > component SWC6 (1); Chromatin organisation > nucleosome remodeling > SWR1 chromatin remodeling complex > helicase component RVB (2); Chromatin organisation > nucleosome remodeling > SWR1 chromatin remodeling complex > methylation reader component MBD9 (1); Chromatin organisation > nucleosome remodeling > SWR1 chromatin remodeling complex > SWR1/NuA4-complexes shared module (3)
